Aliivibrio_sp__A2_bc49__testmultiplegenomes_RAST_fbamodel_SEED_model (TheMEMOLab/SalmonMicrobialGenomeAtlas_SMGA): Transport (part 2 of 2)
Organism: Aliivibrio sp.
153 reactions and 194 genes.
The model file names no subsystems; reactions are grouped by the subsystem or pathway that their identifiers have in BiGG, VMH, KEGG or MetaCyc, so a group may be only a fragment of its pathway.

reaction | equation | compartment | EC | gene rule | PMID
rxn09182_c0: 3-phenylpropionate transport via proton symport, reversible (periplasm) | H+ [extracellular_0] + Phenylpropanoate [extracellular_0] <-> H+ [cytosol_0] + Phenylpropanoate [cytosol_0] | several | - | Aliivibrio_sp._A2_bc49__testmultiplegenomes.RAST.CDS.2623 | -
rxn05608_c0: ATP phosphohydrolase disaccharide importing | H2O [cytosol_0] + ATP [cytosol_0] + Amylotriose [extracellular_0] -> ADP [cytosol_0] + Phosphate [cytosol_0] + H+ [cytosol_0] + Amylotriose [cytosol_0] | several | 3.6.3.18 | Aliivibrio_sp._A2_bc49__testmultiplegenomes.RAST.CDS.5 or (Aliivibrio_sp._A2_bc49__testmultiplegenomes.RAST.CDS.3922 or Aliivibrio_sp._A2_bc49__testmultiplegenomes.RAST.CDS.3737) | -
rxn05148_c0: Heme transport via ABC system | H2O [cytosol_0] + ATP [cytosol_0] + Heme [extracellular_0] -> ADP [cytosol_0] + Phosphate [cytosol_0] + Heme [cytosol_0] + H+ [cytosol_0] | several | - | Aliivibrio_sp._A2_bc49__testmultiplegenomes.RAST.CDS.431 or Aliivibrio_sp._A2_bc49__testmultiplegenomes.RAST.CDS.432 or Aliivibrio_sp._A2_bc49__testmultiplegenomes.RAST.CDS.430 or Aliivibrio_sp._A2_bc49__testmultiplegenomes.RAST.CDS.433 | -
rxn05494_c0: D alanine transport via proton symport | H+ [extracellular_0] + D-Alanine [extracellular_0] <-> H+ [cytosol_0] + D-Alanine [cytosol_0] | several | 2.A.3.1.- | Aliivibrio_sp._A2_bc49__testmultiplegenomes.RAST.CDS.169 or Aliivibrio_sp._A2_bc49__testmultiplegenomes.RAST.CDS.223 | -
rxn05527_c0: cytosine transport in via proton symport | H+ [extracellular_0] + Cytosine [extracellular_0] <-> H+ [cytosol_0] + Cytosine [cytosol_0] | several | - | Aliivibrio_sp._A2_bc49__testmultiplegenomes.RAST.CDS.1869 | -
rxn08924_c0: Mg2 plus importing ATPase | H2O [cytosol_0] + ATP [cytosol_0] + Mg [extracellular_0] -> ADP [cytosol_0] + Phosphate [cytosol_0] + H+ [cytosol_0] + Mg [cytosol_0] | several | 3.6.3.2, 7.2.2.m | unknown gene | -
rxn08475_c0: iron (II) transport via diffusion (extracellular to periplasm) | Fe2+ [cytosol_0] <-> Fe2+ [extracellular_0] | several | - | Aliivibrio_sp._A2_bc49__testmultiplegenomes.RAST.CDS.1544 | -
rxn05170_c0: Maltose-ABC transport | H2O [cytosol_0] + ATP [cytosol_0] + Maltose [extracellular_0] -> ADP [cytosol_0] + Phosphate [cytosol_0] + H+ [cytosol_0] + Maltose [cytosol_0] | several | 3.6.3.18, 3.6.3.19, 3.A.1.1.- | (Aliivibrio_sp._A2_bc49__testmultiplegenomes.RAST.CDS.3736 or Aliivibrio_sp._A2_bc49__testmultiplegenomes.RAST.CDS.3919 or Aliivibrio_sp._A2_bc49__testmultiplegenomes.RAST.CDS.2923) or Aliivibrio_sp._A2_bc49__testmultiplegenomes.RAST.CDS.5 or (Aliivibrio_sp._A2_bc49__testmultiplegenomes.RAST.CDS.3920 or Aliivibrio_sp._A2_bc49__testmultiplegenomes.RAST.CDS.3735) or (Aliivibrio_sp._A2_bc49__testmultiplegenomes.RAST.CDS.3922 or Aliivibrio_sp._A2_bc49__testmultiplegenomes.RAST.CDS.3737) or (Aliivibrio_sp._A2_bc49__testmultiplegenomes.RAST.CDS.3921 or Aliivibrio_sp._A2_bc49__testmultiplegenomes.RAST.CDS.3734) | -
rxn05181_c0: Glycine betaine transport via ABC system | H2O [cytosol_0] + ATP [cytosol_0] + BET [extracellular_0] -> ADP [cytosol_0] + Phosphate [cytosol_0] + H+ [cytosol_0] + BET [cytosol_0] | several | 3.A.1.12.- | Aliivibrio_sp._A2_bc49__testmultiplegenomes.RAST.CDS.1596 or Aliivibrio_sp._A2_bc49__testmultiplegenomes.RAST.CDS.1722 or Aliivibrio_sp._A2_bc49__testmultiplegenomes.RAST.CDS.1594 or Aliivibrio_sp._A2_bc49__testmultiplegenomes.RAST.CDS.1595 | -
rxn05579_c0: Glycine betaine transport via proton symport reversible | H+ [extracellular_0] + BET [extracellular_0] <-> H+ [cytosol_0] + BET [cytosol_0] | several | 2.A.1.6.- | Aliivibrio_sp._A2_bc49__testmultiplegenomes.RAST.CDS.1703 or Aliivibrio_sp._A2_bc49__testmultiplegenomes.RAST.CDS.1704 or Aliivibrio_sp._A2_bc49__testmultiplegenomes.RAST.CDS.1223 or Aliivibrio_sp._A2_bc49__testmultiplegenomes.RAST.CDS.906 | -
rxn05215_c0: Alanine Sodium symporter | L-Alanine [extracellular_0] + Na+ [extracellular_0] -> L-Alanine [cytosol_0] + Na+ [cytosol_0] | several | - | Aliivibrio_sp._A2_bc49__testmultiplegenomes.RAST.CDS.223 or Aliivibrio_sp._A2_bc49__testmultiplegenomes.RAST.CDS.169 | -
rxn12851_c0: Gly-Try ABC transporters | H2O [cytosol_0] + ATP [cytosol_0] + Gly-Tyr [extracellular_0] -> ADP [cytosol_0] + Phosphate [cytosol_0] + H+ [cytosol_0] + Gly-Tyr [cytosol_0] | several | 3.A.1.5.- | Aliivibrio_sp._A2_bc49__testmultiplegenomes.RAST.CDS.2874 | -
rxn05153_c0: sulfate transporting ATPase | H2O [cytosol_0] + ATP [cytosol_0] + Sulfate [extracellular_0] -> ADP [cytosol_0] + Phosphate [cytosol_0] + Sulfate [cytosol_0] + H+ [cytosol_0] | several | 3.6.3.25 | Aliivibrio_sp._A2_bc49__testmultiplegenomes.RAST.CDS.358 | -
rxn05195_c0: ATP phosphohydrolase ferric ion transporting | H2O [cytosol_0] + ATP [cytosol_0] + fe3 [extracellular_0] -> ADP [cytosol_0] + Phosphate [cytosol_0] + H+ [cytosol_0] + fe3 [cytosol_0] | several | 3.6.3.30, 7.2.2.e | unknown gene | -
rxn10163_c0: Tetradecanoate transport via proton symport | H+ [extracellular_0] + Myristic acid [extracellular_0] <-> H+ [cytosol_0] + Myristic acid [cytosol_0] | several | - | Aliivibrio_sp._A2_bc49__testmultiplegenomes.RAST.CDS.3173 or Aliivibrio_sp._A2_bc49__testmultiplegenomes.RAST.CDS.441 or Aliivibrio_sp._A2_bc49__testmultiplegenomes.RAST.CDS.3794 or Aliivibrio_sp._A2_bc49__testmultiplegenomes.RAST.CDS.442 or Aliivibrio_sp._A2_bc49__testmultiplegenomes.RAST.CDS.831 | -
rxn05613_c0: L-methionine S-oxide transport via ABC system | H2O [cytosol_0] + ATP [cytosol_0] + L-Methionine S-oxide [extracellular_0] -> ADP [cytosol_0] + Phosphate [cytosol_0] + H+ [cytosol_0] + L-Methionine S-oxide [cytosol_0] | several | - | Aliivibrio_sp._A2_bc49__testmultiplegenomes.RAST.CDS.1714 and Aliivibrio_sp._A2_bc49__testmultiplegenomes.RAST.CDS.1713 | -
rxn08715_c0: Mercury (Hg+2) ABC transporter (periplasm) | H2O [cytosol_0] + ATP [cytosol_0] + Hg2+ [cytosol_0] -> ADP [cytosol_0] + Phosphate [cytosol_0] + H+ [cytosol_0] + Hg2+ [extracellular_0] | several | - | Aliivibrio_sp._A2_bc49__testmultiplegenomes.RAST.CDS.759 or Aliivibrio_sp._A2_bc49__testmultiplegenomes.RAST.CDS.1600 | -
rxn05544_c0: oligopeptide transporting ATPase | H2O [cytosol_0] + ATP [cytosol_0] + Ala-Leu [extracellular_0] -> ADP [cytosol_0] + Phosphate [cytosol_0] + H+ [cytosol_0] + Ala-Leu [cytosol_0] | several | 3.6.3.23, 3.A.1.5.- | Aliivibrio_sp._A2_bc49__testmultiplegenomes.RAST.CDS.2874 | -
rxn05537_c0: oligopeptide transporting ATPase | H2O [cytosol_0] + ATP [cytosol_0] + gly-asp-L [extracellular_0] -> ADP [cytosol_0] + Phosphate [cytosol_0] + H+ [cytosol_0] + gly-asp-L [cytosol_0] | several | 3.6.3.23 | Aliivibrio_sp._A2_bc49__testmultiplegenomes.RAST.CDS.2874 | -
rxn05154_c0: ATP phosphohydrolase polar amino acid importing | H2O [cytosol_0] + ATP [cytosol_0] + L-Arginine [extracellular_0] -> ADP [cytosol_0] + Phosphate [cytosol_0] + L-Arginine [cytosol_0] + H+ [cytosol_0] | several | 3.6.3.21, 3.A.1.3.- | Aliivibrio_sp._A2_bc49__testmultiplegenomes.RAST.CDS.689 or Aliivibrio_sp._A2_bc49__testmultiplegenomes.RAST.CDS.691 | -
rxn08153_c0: arginine/ornithine antiporter (periplasm) | L-Arginine [extracellular_0] + Ornithine [cytosol_0] <-> L-Arginine [cytosol_0] + Ornithine [extracellular_0] | several | - | Aliivibrio_sp._A2_bc49__testmultiplegenomes.RAST.CDS.351 | -
rxn05303_c0: ARGt2 | L-Arginine [extracellular_0] + H+ [extracellular_0] <-> H+ [cytosol_0] + L-Arginine [cytosol_0] | several | - | unknown gene | -
rxn05156_c0: ornithine transport via ABC system | H2O [cytosol_0] + ATP [cytosol_0] + Ornithine [extracellular_0] -> ADP [cytosol_0] + Phosphate [cytosol_0] + Ornithine [cytosol_0] + H+ [cytosol_0] | several | 3.6.3.21 | Aliivibrio_sp._A2_bc49__testmultiplegenomes.RAST.CDS.690 or Aliivibrio_sp._A2_bc49__testmultiplegenomes.RAST.CDS.689 or Aliivibrio_sp._A2_bc49__testmultiplegenomes.RAST.CDS.691 or Aliivibrio_sp._A2_bc49__testmultiplegenomes.RAST.CDS.692 | -
rxn05160_c0: monosaccharide transporting ATPase | H2O [cytosol_0] + ATP [cytosol_0] + D-Ribose [extracellular_0] -> ADP [cytosol_0] + Phosphate [cytosol_0] + H+ [cytosol_0] + D-Ribose [cytosol_0] | several | 3.6.3.17 | Aliivibrio_sp._A2_bc49__testmultiplegenomes.RAST.CDS.848 or Aliivibrio_sp._A2_bc49__testmultiplegenomes.RAST.CDS.847 or Aliivibrio_sp._A2_bc49__testmultiplegenomes.RAST.CDS.850 or Aliivibrio_sp._A2_bc49__testmultiplegenomes.RAST.CDS.849 | -
rxn05201_c0: Hypoxanthine ion-coupled transport | H+ [extracellular_0] + HYXN [extracellular_0] <-> H+ [cytosol_0] + HYXN [cytosol_0] | several | - | Aliivibrio_sp._A2_bc49__testmultiplegenomes.RAST.CDS.4003 | -
rxn05538_c0: Dipeptide transport via ABC system (gly-pro-L) | H2O [cytosol_0] + ATP [cytosol_0] + gly-pro-L [extracellular_0] -> ADP [cytosol_0] + Phosphate [cytosol_0] + H+ [cytosol_0] + gly-pro-L [cytosol_0] | several | 3.A.1.5.- | Aliivibrio_sp._A2_bc49__testmultiplegenomes.RAST.CDS.2874 | -
rxn08869_c0: maltohexaose transport via ABC system (periplasm) | H2O [cytosol_0] + ATP [cytosol_0] + Maltohexaose [extracellular_0] -> ADP [cytosol_0] + Phosphate [cytosol_0] + H+ [cytosol_0] + Maltohexaose [cytosol_0] | several | - | Aliivibrio_sp._A2_bc49__testmultiplegenomes.RAST.CDS.5 or (Aliivibrio_sp._A2_bc49__testmultiplegenomes.RAST.CDS.3737 or Aliivibrio_sp._A2_bc49__testmultiplegenomes.RAST.CDS.3922) | -
rxn12849_c0: Gly-Leu ABC transporters | H2O [cytosol_0] + ATP [cytosol_0] + Gly-Leu [extracellular_0] -> ADP [cytosol_0] + Phosphate [cytosol_0] + H+ [cytosol_0] + Gly-Leu [cytosol_0] | several | 3.A.1.5.- | Aliivibrio_sp._A2_bc49__testmultiplegenomes.RAST.CDS.2874 | -
rxn05301_c0: TYRt6 | H+ [extracellular_0] + L-Tyrosine [extracellular_0] <-> H+ [cytosol_0] + L-Tyrosine [cytosol_0] | several | 2.A.3.1.- | Aliivibrio_sp._A2_bc49__testmultiplegenomes.RAST.CDS.1171 or Aliivibrio_sp._A2_bc49__testmultiplegenomes.RAST.CDS.1172 or Aliivibrio_sp._A2_bc49__testmultiplegenomes.RAST.CDS.1145 | -
rxn05596_c0: potassium transport out via proton antiport | H+ [extracellular_0] + K+ [cytosol_0] -> H+ [cytosol_0] + K+ [extracellular_0] | several | 2.A.37.-.- | Aliivibrio_sp._A2_bc49__testmultiplegenomes.RAST.CDS.2203 | -
rxn05187_c0: Vitamin ABC transport | H2O [cytosol_0] + ATP [cytosol_0] + Vitamin B12 [extracellular_0] -> ADP [cytosol_0] + Phosphate [cytosol_0] + H+ [cytosol_0] + Vitamin B12 [cytosol_0] | several | - | Aliivibrio_sp._A2_bc49__testmultiplegenomes.RAST.CDS.2902 | -
rxn08213_c0: choline transport via proton symport (periplasm) | H+ [extracellular_0] + Choline [extracellular_0] <-> H+ [cytosol_0] + Choline [cytosol_0] | several | - | (Aliivibrio_sp._A2_bc49__testmultiplegenomes.RAST.CDS.3207 or Aliivibrio_sp._A2_bc49__testmultiplegenomes.RAST.CDS.3206 or Aliivibrio_sp._A2_bc49__testmultiplegenomes.RAST.CDS.1218 or Aliivibrio_sp._A2_bc49__testmultiplegenomes.RAST.CDS.1217 or Aliivibrio_sp._A2_bc49__testmultiplegenomes.RAST.CDS.2493) or (Aliivibrio_sp._A2_bc49__testmultiplegenomes.RAST.CDS.1223 or Aliivibrio_sp._A2_bc49__testmultiplegenomes.RAST.CDS.1704 or Aliivibrio_sp._A2_bc49__testmultiplegenomes.RAST.CDS.1703 or Aliivibrio_sp._A2_bc49__testmultiplegenomes.RAST.CDS.906) | -
rxn05534_c0: Dipeptide transport via ABC system (gly-glu) | H2O [cytosol_0] + ATP [cytosol_0] + gly-glu-L [extracellular_0] -> ADP [cytosol_0] + Phosphate [cytosol_0] + H+ [cytosol_0] + gly-glu-L [cytosol_0] | several | - | Aliivibrio_sp._A2_bc49__testmultiplegenomes.RAST.CDS.2874 | -
rxn05540_c0: oligopeptide transporting ATPase | H2O [cytosol_0] + ATP [cytosol_0] + Ala-Gln [extracellular_0] -> ADP [cytosol_0] + Phosphate [cytosol_0] + H+ [cytosol_0] + Ala-Gln [cytosol_0] | several | 3.6.3.23, 3.A.1.5.- | Aliivibrio_sp._A2_bc49__testmultiplegenomes.RAST.CDS.2874 | -
rxn05197_c0: Uracil permease | H+ [extracellular_0] + Uracil [extracellular_0] <-> H+ [cytosol_0] + Uracil [cytosol_0] | several | 2.A.40.-.- | Aliivibrio_sp._A2_bc49__testmultiplegenomes.RAST.CDS.324 or Aliivibrio_sp._A2_bc49__testmultiplegenomes.RAST.CDS.324 | -
rxn05536_c0: Dipeptide transport via ABC system (met-ala) | H2O [cytosol_0] + ATP [cytosol_0] + met-L-ala-L [extracellular_0] -> ADP [cytosol_0] + Phosphate [cytosol_0] + H+ [cytosol_0] + met-L-ala-L [cytosol_0] | several | 3.A.1.5.- | Aliivibrio_sp._A2_bc49__testmultiplegenomes.RAST.CDS.2874 | -
rxn05546_c0: Dipeptide transport via ABC system (gly-asn) | H2O [cytosol_0] + ATP [cytosol_0] + gly-asn-L [extracellular_0] -> ADP [cytosol_0] + Phosphate [cytosol_0] + H+ [cytosol_0] + gly-asn-L [cytosol_0] | several | 3.A.1.5.- | Aliivibrio_sp._A2_bc49__testmultiplegenomes.RAST.CDS.2874 | -
rxn10161_c0: Octadecanoate transport via proton symport | H+ [extracellular_0] + ocdca [extracellular_0] <-> H+ [cytosol_0] + ocdca [cytosol_0] | several | - | Aliivibrio_sp._A2_bc49__testmultiplegenomes.RAST.CDS.442 or Aliivibrio_sp._A2_bc49__testmultiplegenomes.RAST.CDS.441 or Aliivibrio_sp._A2_bc49__testmultiplegenomes.RAST.CDS.3794 or Aliivibrio_sp._A2_bc49__testmultiplegenomes.RAST.CDS.3173 or Aliivibrio_sp._A2_bc49__testmultiplegenomes.RAST.CDS.831 | -
rxn10570_c0: Methanol diffusion | Methanol [extracellular_0] <-> Methanol [cytosol_0] | several | - | unknown gene | -
rxn05206_c0: Potassium uptake | K+ [cytosol_0] -> K+ [extracellular_0] | several | 1.A.1.-.- | Aliivibrio_sp._A2_bc49__testmultiplegenomes.RAST.CDS.742 or Aliivibrio_sp._A2_bc49__testmultiplegenomes.RAST.CDS.2780 | -
rxn05543_c0: oligopeptide transporting ATPase | H2O [cytosol_0] + ATP [cytosol_0] + Ala-His [extracellular_0] -> ADP [cytosol_0] + Phosphate [cytosol_0] + H+ [cytosol_0] + Ala-His [cytosol_0] | several | 3.6.3.23, 3.A.1.5.- | Aliivibrio_sp._A2_bc49__testmultiplegenomes.RAST.CDS.2874 | -
rxn05177_c0: thiamine transport via ABC system | H2O [cytosol_0] + ATP [cytosol_0] + Thiamin [extracellular_0] -> ADP [cytosol_0] + Phosphate [cytosol_0] + H+ [cytosol_0] + Thiamin [cytosol_0] | several | 7.6.2.p | Aliivibrio_sp._A2_bc49__testmultiplegenomes.RAST.CDS.2158 and Aliivibrio_sp._A2_bc49__testmultiplegenomes.RAST.CDS.2156 and Aliivibrio_sp._A2_bc49__testmultiplegenomes.RAST.CDS.2157 | -
rxn09657_c0: Thiamine transporter | Thiamin [extracellular_0] + H+ [extracellular_0] <-> Thiamin [cytosol_0] + H+ [cytosol_0] | several | - | unknown gene | -
rxn05605_c0: Maltose permease MAL31 | H+ [extracellular_0] + L-Malate [extracellular_0] <-> H+ [cytosol_0] + L-Malate [cytosol_0] | several | 2.A.56.-.- | Aliivibrio_sp._A2_bc49__testmultiplegenomes.RAST.CDS.216 or Aliivibrio_sp._A2_bc49__testmultiplegenomes.RAST.CDS.2642 | -
rxn18486_c0: ATP phosphohydrolase (disaccharide-importing) | H2O [cytosol_0] + ATP [cytosol_0] + Chitobiose [extracellular_0] -> ADP [cytosol_0] + Phosphate [cytosol_0] + H+ [cytosol_0] + Chitobiose [cytosol_0] | several | 3.6.3.18 | Aliivibrio_sp._A2_bc49__testmultiplegenomes.RAST.CDS.133 or Aliivibrio_sp._A2_bc49__testmultiplegenomes.RAST.CDS.137 or Aliivibrio_sp._A2_bc49__testmultiplegenomes.RAST.CDS.136 or Aliivibrio_sp._A2_bc49__testmultiplegenomes.RAST.CDS.134 or Aliivibrio_sp._A2_bc49__testmultiplegenomes.RAST.CDS.135 | -
rxn08070_c0: Adenosylcobalamin transport via ABC system (periplasm) | H2O [cytosol_0] + ATP [cytosol_0] + Calomide [extracellular_0] -> ADP [cytosol_0] + Phosphate [cytosol_0] + H+ [cytosol_0] + Calomide [cytosol_0] | several | 3.6.3.33 | Aliivibrio_sp._A2_bc49__testmultiplegenomes.RAST.CDS.2902 | -
rxn08098_c0: D-alanyl-D-alanine (DalaDala) transport via ABC system (periplasm) | H2O [cytosol_0] + ATP [cytosol_0] + Ala-Ala [extracellular_0] -> ADP [cytosol_0] + Phosphate [cytosol_0] + H+ [cytosol_0] + Ala-Ala [cytosol_0] | several | 3.6.3.23 | Aliivibrio_sp._A2_bc49__testmultiplegenomes.RAST.CDS.2492 or Aliivibrio_sp._A2_bc49__testmultiplegenomes.RAST.CDS.2490 or Aliivibrio_sp._A2_bc49__testmultiplegenomes.RAST.CDS.2489 | -
rxn08233_c0: Chlorideproton antiport | H+ [cytosol_0] + 2 Cl- [extracellular_0] <-> H+ [extracellular_0] + 2 Cl- [cytosol_0] | several | - | Aliivibrio_sp._A2_bc49__testmultiplegenomes.RAST.CDS.458 | -
rxn09678_c0: L-glutamine reversible transport via proton symport | H+ [extracellular_0] + L-Glutamine [extracellular_0] <-> H+ [cytosol_0] + L-Glutamine [cytosol_0] | several | - | unknown gene | -
rxn05669_c0: L-valine transport in via proton symport | L-Valine [extracellular_0] + H+ [extracellular_0] <-> L-Valine [cytosol_0] + H+ [cytosol_0] | several | - | unknown gene | -
rxn09696_c0: S adenosylmethionine permease SAM3 | H+ [extracellular_0] + S-Adenosyl-L-methionine [extracellular_0] <-> H+ [cytosol_0] + S-Adenosyl-L-methionine [cytosol_0] | several | - | unknown gene | -
rxn09690_c0: L-cysteine reversible transport via proton symport | H+ [extracellular_0] + L-Cysteine [extracellular_0] <-> H+ [cytosol_0] + L-Cysteine [cytosol_0] | several | - | unknown gene | -
rxn09693_c0: Biotin uptake | H+ [extracellular_0] + BIOT [extracellular_0] <-> BIOT [cytosol_0] + H+ [cytosol_0] | several | - | unknown gene | -
rxn12666_c0: Pyridoxal transport | Pyridoxal [extracellular_0] <-> Pyridoxal [cytosol_0] | several | - | unknown gene | -
rxn05255_c0: folate transport via proton simport | H+ [extracellular_0] + Folate [extracellular_0] <-> H+ [cytosol_0] + Folate [cytosol_0] | several | - | unknown gene | -
rxn05508_c0: L-asparagine transport in via proton symport | L-Asparagine [extracellular_0] + H+ [extracellular_0] <-> H+ [cytosol_0] + L-Asparagine [cytosol_0] | several | - | unknown gene | -
rxn05243_c0: Branched chain amino acid:H+ symporter (Leucine) | L-Leucine [extracellular_0] + H+ [extracellular_0] <-> L-Leucine [cytosol_0] + H+ [cytosol_0] | several | - | unknown gene | -
rxn05306_c0: PHEt6 | H+ [extracellular_0] + L-Phenylalanine [extracellular_0] <-> L-Phenylalanine [cytosol_0] + H+ [cytosol_0] | several | 2.A.3.1.- | unknown gene | -
rxn05645_c0: riboflavin transport in via proton symport | Riboflavin [extracellular_0] + H+ [extracellular_0] <-> Riboflavin [cytosol_0] + H+ [cytosol_0] | several | - | unknown gene | -
rxn05300_c0: THRt2 | L-Threonine [extracellular_0] + H+ [extracellular_0] <-> H+ [cytosol_0] + L-Threonine [cytosol_0] | several | - | unknown gene | -
rxn05582_c0: glycine transport in/out via proton symport | H+ [extracellular_0] + Glycine [extracellular_0] <-> Glycine [cytosol_0] + H+ [cytosol_0] | several | 2.A.3.1.- | unknown gene | -
rxn05663_c0: L-tryptophan transport in via proton symport | L-Tryptophan [extracellular_0] + H+ [extracellular_0] <-> H+ [cytosol_0] + L-Tryptophan [cytosol_0] | several | 2.A.3.1.- | unknown gene | -
rxn05244_c0: Branched chain amino acid:H+ symporter (Isoleucine) | H+ [extracellular_0] + L-Isoleucine [extracellular_0] <-> L-Isoleucine [cytosol_0] + H+ [cytosol_0] | several | - | unknown gene | -
rxn05310_c0: Nicotinate transport Plasma membrane | Niacin [extracellular_0] <-> Niacin [cytosol_0] | several | - | unknown gene | -
rxn05618_c0: manganese transport in via proton symport | H+ [extracellular_0] + Mn2+ [extracellular_0] -> Mn2+ [cytosol_0] + H+ [cytosol_0] | several | 2.A.55.-.- | unknown gene | -
rxn08240_c0: cobalt (Co+2) transport out via proton antiport (periplasm) | H+ [cytosol_0] + Co2+ [extracellular_0] -> Co2+ [cytosol_0] + H+ [extracellular_0] | several | - | unknown gene | -
rxn10114_c0: formate dehydrogenase (quinone-8: 2 protons) | Formate [cytosol_0] + 3 H+ [cytosol_0] + Ubiquinone-8 [cytosol_0] -> CO2 [cytosol_0] + 2 H+ [extracellular_0] + Ubiquinol-8 [cytosol_0] | several | 1.2.2.1 | Aliivibrio_sp._A2_bc49__testmultiplegenomes.RAST.CDS.933 | -
rxn05528_c0: Copper transporting ATPase | H2O [cytosol_0] + ATP [cytosol_0] + Cu2+ [cytosol_0] -> ADP [cytosol_0] + Phosphate [cytosol_0] + Cu2+ [extracellular_0] + H+ [cytosol_0] | several | 3.6.3.-, 3.6.3.4, 3.A.3.-.- | Aliivibrio_sp._A2_bc49__testmultiplegenomes.RAST.CDS.759 or Aliivibrio_sp._A2_bc49__testmultiplegenomes.RAST.CDS.1600 or Aliivibrio_sp._A2_bc49__testmultiplegenomes.RAST.CDS.1023 | -
rxn10481_c0: Copper transport via ABC system | H2O [cytosol_0] + ATP [cytosol_0] + Cu2+ [extracellular_0] -> ADP [cytosol_0] + Phosphate [cytosol_0] + Cu2+ [cytosol_0] + H+ [cytosol_0] | several | - | Aliivibrio_sp._A2_bc49__testmultiplegenomes.RAST.CDS.759 or Aliivibrio_sp._A2_bc49__testmultiplegenomes.RAST.CDS.1600 or Aliivibrio_sp._A2_bc49__testmultiplegenomes.RAST.CDS.1023 | -
rxn05559_c0: formate transport in via proton symport | Formate [extracellular_0] + H+ [extracellular_0] <-> Formate [cytosol_0] + H+ [cytosol_0] | several | - | Aliivibrio_sp._A2_bc49__testmultiplegenomes.RAST.CDS.3221 or Aliivibrio_sp._A2_bc49__testmultiplegenomes.RAST.CDS.3754 | -
rxn27362_c0: TRANS-RXN-213.ce | Formate [cytosol_0] + Oxalate [extracellular_0] <-> Formate [extracellular_0] + Oxalate [cytosol_0] | several | - | Aliivibrio_sp._A2_bc49__testmultiplegenomes.RAST.CDS.3411 or Aliivibrio_sp._A2_bc49__testmultiplegenomes.RAST.CDS.3412 | -
rxn05221_c0: Na plus Proline L symporter | L-Proline [extracellular_0] + Na+ [extracellular_0] <-> L-Proline [cytosol_0] + Na+ [cytosol_0] | several | - | Aliivibrio_sp._A2_bc49__testmultiplegenomes.RAST.CDS.3770 or Aliivibrio_sp._A2_bc49__testmultiplegenomes.RAST.CDS.3769 | -
rxn05638_c0: L-proline transport in via proton symport | H+ [cytosol_0] + L-Proline [cytosol_0] -> L-Proline [extracellular_0] + H+ [extracellular_0] | several | - | unknown gene | -
rxn05165_c0: nonpolar amino acid transporting ATPase | H2O [cytosol_0] + ATP [cytosol_0] + L-Proline [extracellular_0] -> ADP [cytosol_0] + Phosphate [cytosol_0] + H+ [cytosol_0] + L-Proline [cytosol_0] | several | 3.6.3.22 | Aliivibrio_sp._A2_bc49__testmultiplegenomes.RAST.CDS.1722 or Aliivibrio_sp._A2_bc49__testmultiplegenomes.RAST.CDS.1594 or Aliivibrio_sp._A2_bc49__testmultiplegenomes.RAST.CDS.1595 or Aliivibrio_sp._A2_bc49__testmultiplegenomes.RAST.CDS.1596 | -
rxn08187_c0: Lysine/Cadaverine antiporter (periplasm) | L-Lysine [extracellular_0] + H+ [extracellular_0] + Cadaverine [cytosol_0] <-> L-Lysine [cytosol_0] + H+ [cytosol_0] + Cadaverine [extracellular_0] | several | - | Aliivibrio_sp._A2_bc49__testmultiplegenomes.RAST.CDS.224 | -
rxn05305_c0: L lysine transport out via proton antiport reversible | L-Lysine [cytosol_0] + H+ [extracellular_0] <-> L-Lysine [extracellular_0] + H+ [cytosol_0] | several | - | Aliivibrio_sp._A2_bc49__testmultiplegenomes.RAST.CDS.2776 or Aliivibrio_sp._A2_bc49__testmultiplegenomes.RAST.CDS.834 or Aliivibrio_sp._A2_bc49__testmultiplegenomes.RAST.CDS.3879 or Aliivibrio_sp._A2_bc49__testmultiplegenomes.RAST.CDS.3707 or Aliivibrio_sp._A2_bc49__testmultiplegenomes.RAST.CDS.1268 | -
rxn05151_c0: ATP phosphohydrolase polar amino acid importing | H2O [cytosol_0] + ATP [cytosol_0] + L-Lysine [extracellular_0] -> ADP [cytosol_0] + Phosphate [cytosol_0] + L-Lysine [cytosol_0] + H+ [cytosol_0] | several | 3.6.3.21 | Aliivibrio_sp._A2_bc49__testmultiplegenomes.RAST.CDS.690 or Aliivibrio_sp._A2_bc49__testmultiplegenomes.RAST.CDS.692 | -
rxn05298_c0: Na plus glutamate symport | L-Glutamate [extracellular_0] + Na+ [extracellular_0] <-> L-Glutamate [cytosol_0] + Na+ [cytosol_0] | several | - | Aliivibrio_sp._A2_bc49__testmultiplegenomes.RAST.CDS.1756 or (Aliivibrio_sp._A2_bc49__testmultiplegenomes.RAST.CDS.1187 or Aliivibrio_sp._A2_bc49__testmultiplegenomes.RAST.CDS.1322 or Aliivibrio_sp._A2_bc49__testmultiplegenomes.RAST.CDS.3485 or Aliivibrio_sp._A2_bc49__testmultiplegenomes.RAST.CDS.3516 or Aliivibrio_sp._A2_bc49__testmultiplegenomes.RAST.CDS.4141) | -
rxn05297_c0: GLUt2 | L-Glutamate [cytosol_0] + H+ [cytosol_0] -> L-Glutamate [extracellular_0] + H+ [extracellular_0] | several | - | Aliivibrio_sp._A2_bc49__testmultiplegenomes.RAST.CDS.1187 or Aliivibrio_sp._A2_bc49__testmultiplegenomes.RAST.CDS.1322 | -
rxn05175_c0: spermidine transport via ABC system | H2O [cytosol_0] + ATP [cytosol_0] + Spermidine [extracellular_0] -> ADP [cytosol_0] + Phosphate [cytosol_0] + H+ [cytosol_0] + Spermidine [cytosol_0] | several | 3.6.3.31 | Aliivibrio_sp._A2_bc49__testmultiplegenomes.RAST.CDS.1012 or (Aliivibrio_sp._A2_bc49__testmultiplegenomes.RAST.CDS.1011 or Aliivibrio_sp._A2_bc49__testmultiplegenomes.RAST.CDS.1010) or Aliivibrio_sp._A2_bc49__testmultiplegenomes.RAST.CDS.1014 or Aliivibrio_sp._A2_bc49__testmultiplegenomes.RAST.CDS.1013 | -
rxn05652_c0: spermidine transport in via proton antiport | Spermidine [cytosol_0] + H+ [extracellular_0] <-> Spermidine [extracellular_0] + H+ [cytosol_0] | several | - | unknown gene | -
rxn09165_c0: Pantothenate sodium symporter (periplasm) | PAN [extracellular_0] + Na+ [extracellular_0] <-> PAN [cytosol_0] + Na+ [cytosol_0] | several | - | Aliivibrio_sp._A2_bc49__testmultiplegenomes.RAST.CDS.978 | -
rxn05308_c0: Pantothenate reversible transport via proton symport | H+ [cytosol_0] + PAN [cytosol_0] -> PAN [extracellular_0] + H+ [extracellular_0] | several | - | unknown gene | -